One subsystem of Lelliottia_amnigena_S31_bc31_testmultiplegenomes (TheMEMOLab/SalmonMicrobialGenomeAtlas_SMGA), a genome-scale metabolic model of Lelliottia amnigena: 9 reactions and 44 genes.

- D-Glutamate <=> L-glutamate in the cytosol. glutamate racemase (EC 5.1.1.3), encoded by Lelliottia_amnigena_S31_bc31__testmultiplegenomes.RAST.CDS.2434 or Lelliottia_amnigena_S31_bc31__testmultiplegenomes.RAST.CDS.2435.
- 4-Aminobutanoate + 2-Oxoglutarate <=> L-glutamate + Succinic semialdehyde in the cytosol. 4-aminobutyrate transaminase, encoded by Lelliottia_amnigena_S31_bc31__testmultiplegenomes.RAST.CDS.2697 or Lelliottia_amnigena_S31_bc31__testmultiplegenomes.RAST.CDS.2696.
- 2-Oxoglutarate + L-alanine <=> L-glutamate + Pyruvate in the cytosol. L-Alanine Transaminase (EC 2.6.1.2), encoded by (Lelliottia_amnigena_S31_bc31__testmultiplegenomes.RAST.CDS.6885 or Lelliottia_amnigena_S31_bc31__testmultiplegenomes.RAST.CDS.6888 or Lelliottia_amnigena_S31_bc31__testmultiplegenomes.RAST.CDS.6886 or Lelliottia_amnigena_S31_bc31__testmultiplegenomes.RAST.CDS.6889 or Lelliottia_amnigena_S31_bc31__testmultiplegenomes.RAST.CDS.6887 or Lelliottia_amnigena_S31_bc31__testmultiplegenomes.RAST.CDS.6890) or (Lelliottia_amnigena_S31_bc31__testmultiplegenomes.RAST.CDS.7003 or Lelliottia_amnigena_S31_bc31__testmultiplegenomes.RAST.CDS.7004).
- ATP + L-glutamate + Ammonium => ADP + L-glutamine + H+ + phosphate in the cytosol. Glutamine Synthetase (EC 6.3.1.2), encoded by Lelliottia_amnigena_S31_bc31__testmultiplegenomes.RAST.CDS.2261 or Lelliottia_amnigena_S31_bc31__testmultiplegenomes.RAST.CDS.2258 or Lelliottia_amnigena_S31_bc31__testmultiplegenomes.RAST.CDS.2259 or Lelliottia_amnigena_S31_bc31__testmultiplegenomes.RAST.CDS.2260.
- L-glutamine + H2O => L-glutamate + Ammonium in the cytosol. glutaminase (EC 1.4.1.13, 1.4.7.1, 3.5.1.2), encoded by (Lelliottia_amnigena_S31_bc31__testmultiplegenomes.RAST.CDS.5011 or Lelliottia_amnigena_S31_bc31__testmultiplegenomes.RAST.CDS.5010) or (Lelliottia_amnigena_S31_bc31__testmultiplegenomes.RAST.CDS.1073 or Lelliottia_amnigena_S31_bc31__testmultiplegenomes.RAST.CDS.1071 or Lelliottia_amnigena_S31_bc31__testmultiplegenomes.RAST.CDS.1074 or Lelliottia_amnigena_S31_bc31__testmultiplegenomes.RAST.CDS.1075 or Lelliottia_amnigena_S31_bc31__testmultiplegenomes.RAST.CDS.1077 or Lelliottia_amnigena_S31_bc31__testmultiplegenomes.RAST.CDS.1072 or Lelliottia_amnigena_S31_bc31__testmultiplegenomes.RAST.CDS.1076 or Lelliottia_amnigena_S31_bc31__testmultiplegenomes.RAST.CDS.1078) or (Lelliottia_amnigena_S31_bc31__testmultiplegenomes.RAST.CDS.1079 or Lelliottia_amnigena_S31_bc31__testmultiplegenomes.RAST.CDS.1081 or Lelliottia_amnigena_S31_bc31__testmultiplegenomes.RAST.CDS.1080).
- L-glutamate + H2O + NADP+ <=> 2-Oxoglutarate + H+ + NADPH + Ammonium in the cytosol. glutamate dehydrogenase (NADP) (EC 1.4.1.13, 1.4.1.3, 1.4.1.4), encoded by (Lelliottia_amnigena_S31_bc31__testmultiplegenomes.RAST.CDS.4478 or Lelliottia_amnigena_S31_bc31__testmultiplegenomes.RAST.CDS.3015 or Lelliottia_amnigena_S31_bc31__testmultiplegenomes.RAST.CDS.4477 or Lelliottia_amnigena_S31_bc31__testmultiplegenomes.RAST.CDS.3016 or Lelliottia_amnigena_S31_bc31__testmultiplegenomes.RAST.CDS.3017) or Lelliottia_amnigena_S31_bc31__testmultiplegenomes.RAST.CDS.3014 or (Lelliottia_amnigena_S31_bc31__testmultiplegenomes.RAST.CDS.4196 or Lelliottia_amnigena_S31_bc31__testmultiplegenomes.RAST.CDS.4195 or Lelliottia_amnigena_S31_bc31__testmultiplegenomes.RAST.CDS.4194 or Lelliottia_amnigena_S31_bc31__testmultiplegenomes.RAST.CDS.4198 or Lelliottia_amnigena_S31_bc31__testmultiplegenomes.RAST.CDS.4199 or Lelliottia_amnigena_S31_bc31__testmultiplegenomes.RAST.CDS.4197).
- 2 L-glutamate + NADP+ <=> 2-Oxoglutarate + L-glutamine + H+ + NADPH in the cytosol. L-Glutamate:NADP+ oxidoreductase (transaminating), encoded by (Lelliottia_amnigena_S31_bc31__testmultiplegenomes.RAST.CDS.3017 or Lelliottia_amnigena_S31_bc31__testmultiplegenomes.RAST.CDS.3016 or Lelliottia_amnigena_S31_bc31__testmultiplegenomes.RAST.CDS.4477 or Lelliottia_amnigena_S31_bc31__testmultiplegenomes.RAST.CDS.3015 or Lelliottia_amnigena_S31_bc31__testmultiplegenomes.RAST.CDS.4478) and Lelliottia_amnigena_S31_bc31__testmultiplegenomes.RAST.CDS.3014.
- 1-Pyrroline-5-carboxylate + 2 H2O + NADP+ <=> L-glutamate + H+ + NADPH in the cytosol. (S)-1-pyrroline-5-carboxylate:NADP+ oxidoreductase, encoded by Lelliottia_amnigena_S31_bc31__testmultiplegenomes.RAST.CDS.5639 or Lelliottia_amnigena_S31_bc31__testmultiplegenomes.RAST.CDS.5637 or Lelliottia_amnigena_S31_bc31__testmultiplegenomes.RAST.CDS.5638.
- L-Glutamate 5-semialdehyde + H2O + NAD+ => L-glutamate + 2 H+ + NADH in the cytosol. 1-pyrroline-5-carboxylate dehydrogenase (EC 1.2.1.88, 1.5.1.12), encoded by Lelliottia_amnigena_S31_bc31__testmultiplegenomes.RAST.CDS.5637 or Lelliottia_amnigena_S31_bc31__testmultiplegenomes.RAST.CDS.5638 or Lelliottia_amnigena_S31_bc31__testmultiplegenomes.RAST.CDS.5639.

Subsystem: Glutamate metabolism